Oxidative Phosphorylation in Thermotalea metallivorans B2 1
Subsystem of EMBL GEMs Thermotalea metallivorans B2 1, a genome-scale metabolic model of Thermotalea metallivorans B2 1. It holds 4 reactions and 4 genes.
The model file names no subsystems; reactions are grouped by the subsystem or pathway that their identifiers have in BiGG, VMH, KEGG or MetaCyc, so a group may be only a fragment of its pathway.

1. L-Lactate dehydrogenase (ubiquinone) (L_LACD2), EC 1.1.2.3
   L-Lactate + Ubiquinone-8 => Pyruvate + Ubiquinol-8  (cytosol)
   Genes: WP_068556328.1

2. L-Lactate dehydrogenase (menaquinone) (L_LACD3), EC 1.1.2.3
   L-Lactate + Menaquinone 8 => Menaquinol 8 + Pyruvate  (cytosol)
   Genes: WP_068556328.1

3. Nitrite Reductase (NADH) (NTRIR2x), EC 1.7.1.4
   5 H+ + 3 NADH + Nitrite => 2 H2O + 3 NAD+ + Ammonium  (cytosol)
   Genes: WP_068557338.1

4. Thioredoxin reductase (NADPH) (TRDR), EC 1.8.1.9
   H+ + NADPH + Oxidized thioredoxin => NADP+ + Reduced thioredoxin  (cytosol)
   Genes: WP_068553897.1 or WP_068557743.1